IMP biosynthesis via de novo pathway in Aspergillus tamarii

Class: Purine metabolism. Proteins placed by automatic annotation (unreviewed entries).

Sub-pathway: 5-amino-1-(5-phospho-D-ribosyl)imidazole from N(2)-formyl-N(1)-(5-phospho-D-ribosyl)glycinamide
Step 1 of 2: phosphoribosylformylglycinamidine synthase (EC 6.3.5.3). Genes: BDV40DRAFT_155072 (A0A5N6UVX3)
  N(2)-formyl-N(1)-(5-phospho-beta-D-ribosyl)glycinamide + L-glutamine + ATP + H2O = 2-formamido-N(1)-(5-O-phospho-beta-D-ribosyl)acetamidine + L-glutamate + ADP + phosphate + H(+) [RHEA:17129]
Step 2 of 2: phosphoribosylformylglycinamidine cyclo-ligase (EC 6.3.3.1); phosphoribosylamine--glycine ligase (EC 6.3.4.13). Genes: BDV40DRAFT_68657 (A0A5N6UDV8)
  2-formamido-N(1)-(5-O-phospho-beta-D-ribosyl)acetamidine + ATP = 5-amino-1-(5-phospho-beta-D-ribosyl)imidazole + ADP + phosphate + H(+) [RHEA:23032]
  5-phospho-beta-D-ribosylamine + glycine + ATP = N(1)-(5-phospho-beta-D-ribosyl)glycinamide + ADP + phosphate + H(+) [RHEA:17453]

Sub-pathway: 5-amino-1-(5-phospho-D-ribosyl)imidazole-4-carboxylate from 5-amino-1-(5-phospho-D-ribosyl)imidazole (carboxylase route)
Step 1 of 1: phosphoribosylaminoimidazole carboxylase (EC 4.1.1.21). Genes: BDV40DRAFT_267622 (A0A5N6US52)
  5-amino-1-(5-phospho-D-ribosyl)imidazole-4-carboxylate + H(+) = 5-amino-1-(5-phospho-beta-D-ribosyl)imidazole + CO2 [RHEA:10792]

Sub-pathway: 5-amino-1-(5-phospho-D-ribosyl)imidazole-4-carboxamide from 5-amino-1-(5-phospho-D-ribosyl)imidazole-4-carboxylate
Step 2 of 2: adenylosuccinate lyase (EC 4.3.2.2). Genes: BDV40DRAFT_301523 (A0A5N6URZ4)
  N(6)-(1,2-dicarboxyethyl)-AMP = fumarate + AMP [RHEA:16853]
  (2S)-2-[5-amino-1-(5-phospho-beta-D-ribosyl)imidazole-4-carboxamido]succinate = 5-amino-1-(5-phospho-beta-D-ribosyl)imidazole-4-carboxamide + fumarate [RHEA:23920]

Sub-pathway: IMP from 5-formamido-1-(5-phospho-D-ribosyl)imidazole-4-carboxamide
Step 1 of 1: IMP cyclohydrolase (EC 3.5.4.10); phosphoribosylaminoimidazolecarboxamide formyltransferase (EC 2.1.2.3). Genes: BDV40DRAFT_270963 (A0A5N6UNL9)
  IMP + H2O = 5-formamido-1-(5-phospho-D-ribosyl)imidazole-4-carboxamide [RHEA:18445]
  (6R)-10-formyltetrahydrofolate + 5-amino-1-(5-phospho-beta-D-ribosyl)imidazole-4-carboxamide = 5-formamido-1-(5-phospho-D-ribosyl)imidazole-4-carboxamide + (6S)-5,6,7,8-tetrahydrofolate [RHEA:22192]

Sub-pathway: N(1)-(5-phospho-D-ribosyl)glycinamide from 5-phospho-alpha-D-ribose 1-diphosphate
Step 1 of 2: amidophosphoribosyltransferase (EC 2.4.2.14). Genes: BDV40DRAFT_298695 (A0A5N6V007)
  5-phospho-beta-D-ribosylamine + L-glutamate + diphosphate = 5-phospho-alpha-D-ribose 1-diphosphate + L-glutamine + H2O [RHEA:14905]

Not placed at a step:
Other members. Genes: BDV40DRAFT_306867 (A0A5N6UBH6), BDV40DRAFT_303443 (A0A5N6UKM4)
